One subsystem of AGORA2 Achromobacter xylosoxidans ERR2221247, a genome-scale metabolic model of Achromobacter xylosoxidans ERR2221247, version 2.01: 42 reactions and 22 genes.

1. D-alanine-polyphosphoribitol ligase
   45 D-alanine + 45 ATP + Prenol-45n teichoic acid → 45 AMP + 45 H2O + 45 Diphosphate + Prenol-45n teichoic acid-alanine substituted  (cytosol)
   Genes: (ERR2221247.contigs.RAST.CDS.1283 or ERR2221247.contigs.RAST.CDS.5406) and unknown gene and (ERR2221247.contigs.RAST.CDS.1001 or ERR2221247.contigs.RAST.CDS.1286) and ERR2221247.contigs.RAST.CDS.1284

2. glucosamine-1-phosphate N-acetyltransferase, EC 2.3.1.157
   Acetyl-CoA + D-Glucosamine 1-phosphate → N-Acetyl-D-glucosamine 1-phosphate + CoA + H+  (cytosol)
   Genes: ERR2221247.contigs.RAST.CDS.1897 and ERR2221247.contigs.RAST.CDS.1897

3. glutamine synthetase (uaaAgld), EC 6.3.1.2
   ATP + Ammonium + Undecaprenyl-diphospho-N-acetylmuramoyl-(N-acetylglucosamine)-L-alanyl-D-glutamyl-L-lysyl-D-alanyl-D-alanine → ADP + H+ + phosphate + Undecaprenyl-diphospho-N-acetylmuramoyl-(N-acetylglucosamine)-L-alanyl-D-glutaminyl-L-lysyl-D-alanyl-D-alanine  (cytosol)
   Genes: ERR2221247.contigs.RAST.CDS.2353

4. 3-hydroxybutyryl-CoA dehydrogenase, EC 1.1.1.157
   3-hydroxyadipyl-CoA + NAD+ → 2 H+ + NADH + 3-Oxoadipyl-CoA  (cytosol)

5. Hexadecanoyl(palmitoyl)-glycerol-3-phosphate O-acyltransferase
   Glycerol 3-phosphate + fa6coa,Iso-C16:0 CoA Isohexadecanoyl-CoA ⇌ 1-hexadecanoyl-sn-glycerol 3-phosphate + CoA  (cytosol)
   Genes: ERR2221247.contigs.RAST.CDS.5262 and ERR2221247.contigs.RAST.CDS.2277

6. phosphoglucosamine mutase, EC 5.4.2.10
   D-Glucosamine 1-phosphate ⇌ D-Glucosamine 6-phosphate  (cytosol)
   Genes: ERR2221247.contigs.RAST.CDS.453

7. Stearoyl-glycerol-3-phosphate O-acyltransferase
   Glycerol 3-phosphate + Stearoyl-CoA (n-C18:0CoA) → 1-octadecanoyl-sn-glycerol 3-phosphate + CoA  (cytosol)
   Genes: ERR2221247.contigs.RAST.CDS.5262 and ERR2221247.contigs.RAST.CDS.2277

8. Tetradecanoyl-CoA(myristoyl)-glycerol-3-phosphate O-acyltransferase
   Glycerol 3-phosphate + Tetradecanoyl-CoA (n-C14:0CoA) ⇌ 1-tetradecanoyl-sn-glycerol 3-phosphate + CoA  (cytosol)
   Genes: ERR2221247.contigs.RAST.CDS.2277 and ERR2221247.contigs.RAST.CDS.5262

9. DTDP-4-Dehydrorhamnose 3, 5-Epimerase, EC 5.1.3.13
   dTDP-4-dehydro-6-deoxy-alpha-D-glucose(2-) → dTDP-4-dehydro-6-deoxy-L-mannose(2-)  (cytosol)
   Genes: ERR2221247.contigs.RAST.CDS.3343

10. Myristoyl-lipoteichoic acid synthesis n=24 unlinked D-alanine substituted
   24 D-alanine + 24 ATP + Myristoyllipoteichoic acid (n=24), linked, unsubstituted → 24 AMP + 24 H2O + Myristoyllipoteichoic acid (n=24), linked, D-alanine substituted + 24 Diphosphate  (cytosol)
   Genes: ERR2221247.contigs.RAST.CDS.1286 or ERR2221247.contigs.RAST.CDS.1001

11. Palmitoyl-lipoteichoic acid synthesis n=24 unlinked D-alanine substituted
   24 D-alanine + 24 ATP + Palmitoyllipoteichoic acid (n=24), linked, unsubstituted → 24 AMP + 24 H2O + Palmitoyllipoteichoic acid (n=24), linked, D-alanine substituted + 24 Diphosphate  (cytosol)
   Genes: ERR2221247.contigs.RAST.CDS.1286 or ERR2221247.contigs.RAST.CDS.1001

12. Stearoyl-lipoteichoic acid synthesis n=24 unlinked D-alanine substituted
   24 D-alanine + 24 ATP + Stearoyllipoteichoic acid (n=24), linked, unsubstituted → 24 AMP + 24 H2O + 24 Diphosphate + Stearoyllipoteichoic acid (n=24), linked, D-alanine substituted  (cytosol)
   Genes: ERR2221247.contigs.RAST.CDS.1286 or ERR2221247.contigs.RAST.CDS.1001

13. Anteisopentadecanoyl-lipoteichoic acid synthesis n=24 unlinked D-alanine substituted
   Anteisopentadecanoyllipoteichoic acid (n=24), linked, unsubstituted + 24 D-alanine + 24 ATP → Anteisopentadecanoyllipoteichoic acid (n=24), linked, D-alanine substituted + 24 AMP + 24 H2O + 24 Diphosphate  (cytosol)
   Genes: ERR2221247.contigs.RAST.CDS.1286 or ERR2221247.contigs.RAST.CDS.1001

14. Anteisoheptadecanoyl-lipoteichoic acid synthesis n=24 unlinked D-alanine substituted
   Anteisoheptadecanoyllipoteichoic acid (n=24), linked, unsubstituted + 24 D-alanine + 24 ATP → Anteisoheptadecanoyllipoteichoic acid (n=24), linked, D-alanine substituted + 24 AMP + 24 H2O + 24 Diphosphate  (cytosol)
   Genes: ERR2221247.contigs.RAST.CDS.1001 or ERR2221247.contigs.RAST.CDS.1286

15. Isotetradecanoyl-lipoteichoic acid synthesis n=24 unlinked D-alanine substituted
   24 D-alanine + 24 ATP + Isotetradecanoyllipoteichoic acid (n=24), linked, unsubstituted → 24 AMP + 24 H2O + Isotetradecanoyllipoteichoic acid (n=24), linked, D-alanine substituted + 24 Diphosphate  (cytosol)
   Genes: ERR2221247.contigs.RAST.CDS.1286 or ERR2221247.contigs.RAST.CDS.1001

16. Isopentadecanoyl-lipoteichoic acid synthesis n=24 unlinked D-alanine substituted
   24 D-alanine + 24 ATP + Isopentadecanoyllipoteichoic acid (n=24), linked, unsubstituted → 24 AMP + 24 H2O + Isopentadecanoyllipoteichoic acid (n=24), linked, D-alanine substituted + 24 Diphosphate  (cytosol)
   Genes: ERR2221247.contigs.RAST.CDS.1001 or ERR2221247.contigs.RAST.CDS.1286

17. Isohexadecanoyl-lipoteichoic acid synthesis n=24 unlinked D-alanine substituted
   24 D-alanine + 24 ATP + Isohexadecanoyllipoteichoic acid (n=24), linked, unsubstituted → 24 AMP + 24 H2O + Isohexadecanoyllipoteichoic acid (n=24), linked, D-alanine substituted + 24 Diphosphate  (cytosol)
   Genes: ERR2221247.contigs.RAST.CDS.1286 or ERR2221247.contigs.RAST.CDS.1001

18. Isoheptadecanoyl-lipoteichoic acid synthesis n=24 unlinked D-alanine substituted
   24 D-alanine + 24 ATP + Isoheptadecanoyllipoteichoic acid (n=24), linked, unsubstituted → 24 AMP + 24 H2O + Isoheptadecanoyllipoteichoic acid (n=24), linked, D-alanine substituted + 24 Diphosphate  (cytosol)
   Genes: ERR2221247.contigs.RAST.CDS.1001 or ERR2221247.contigs.RAST.CDS.1286

19. myristoyl-lipoteichoic acid synthesis (n=24), linked, N-acetylglucosamine substituted, EC 2.7.8.-
   Myristoyllipoteichoic acid (n=24), linked, unsubstituted + 24 UDP-N-acetyl-alpha-D-glucosamine(2-) ⇌ 24 H+ + Myristoyllipoteichoic acid (n=24), linked, N-acetyl-D-glucosamine + 24 UDP  (cytosol)
   Genes: ERR2221247.contigs.RAST.CDS.2705

20. palmitoyl-lipoteichoic acid synthesis (n=24), linked, N-acetylglucosamine substituted, EC 2.7.8.-
   Palmitoyllipoteichoic acid (n=24), linked, unsubstituted + 24 UDP-N-acetyl-alpha-D-glucosamine(2-) ⇌ 24 H+ + Palmitoyllipoteichoic acid (n=24), linked, N-acetyl-D-glucosamine + 24 UDP  (cytosol)
   Genes: ERR2221247.contigs.RAST.CDS.2705

21. stearoyl-lipoteichoic acid synthesis (n=24), linked, N-acetylglucosamine substituted, EC 2.7.8.-
   Stearoyllipoteichoic acid (n=24), linked, unsubstituted + 24 UDP-N-acetyl-alpha-D-glucosamine(2-) ⇌ 24 H+ + Stearoyllipoteichoic acid (n=24), linked, N-acetyl-D-glucosamine + 24 UDP  (cytosol)
   Genes: ERR2221247.contigs.RAST.CDS.2705

22. anteisopentadecanoyl-lipoteichoic acid synthesis (n=24), linked, N-acetylglucosamine substituted, EC 2.7.8.-
   Anteisopentadecanoyllipoteichoic acid (n=24), linked, unsubstituted + 24 UDP-N-acetyl-alpha-D-glucosamine(2-) ⇌ Anteisopentadecanoyllipoteichoic acid (n=24), linked, N-acetyl-D-glucosamine + 24 H+ + 24 UDP  (cytosol)
   Genes: ERR2221247.contigs.RAST.CDS.2705

23. anteisoheptadecanoyl-lipoteichoic acid synthesis (n=24), linked, N-acetylglucosamine substituted, EC 2.7.8.-
   Anteisoheptadecanoyllipoteichoic acid (n=24), linked, unsubstituted + 24 UDP-N-acetyl-alpha-D-glucosamine(2-) ⇌ Anteisoheptadecanoyllipoteichoic acid (n=24), linked, N-acetyl-D-glucosamine + 24 H+ + 24 UDP  (cytosol)
   Genes: ERR2221247.contigs.RAST.CDS.2705

24. isotetradecanoyl-lipoteichoic acid synthesis (n=24), linked, N-acetylglucosamine substituted, EC 2.7.8.-
   Isotetradecanoyllipoteichoic acid (n=24), linked, unsubstituted + 24 UDP-N-acetyl-alpha-D-glucosamine(2-) ⇌ 24 H+ + Isotetradecanoyllipoteichoic acid (n=24), linked, N-acetyl-D-glucosamine + 24 UDP  (cytosol)
   Genes: ERR2221247.contigs.RAST.CDS.2705

25. isopentadecanoyl-lipoteichoic acid synthesis (n=24), linked, N-acetylglucosamine substituted, EC 2.7.8.-
   Isopentadecanoyllipoteichoic acid (n=24), linked, unsubstituted + 24 UDP-N-acetyl-alpha-D-glucosamine(2-) ⇌ 24 H+ + Isopentadecanoyllipoteichoic acid (n=24), linked, N-acetyl-D-glucosamine + 24 UDP  (cytosol)
   Genes: ERR2221247.contigs.RAST.CDS.2705

26. isohexadecanoyl-lipoteichoic acid synthesis (n=24), linked, N-acetylglucosamine substituted, EC 2.7.8.-
   Isohexadecanoyllipoteichoic acid (n=24), linked, unsubstituted + 24 UDP-N-acetyl-alpha-D-glucosamine(2-) ⇌ 24 H+ + Isohexadecanoyllipoteichoic acid (n=24), linked, N-acetyl-D-glucosamine + 24 UDP  (cytosol)
   Genes: ERR2221247.contigs.RAST.CDS.2705

27. isoheptadecanoyl-lipoteichoic acid synthesis (n=24), linked, N-acetylglucosamine substituted, EC 2.7.8.-
   Isoheptadecanoyllipoteichoic acid (n=24), linked, unsubstituted + 24 UDP-N-acetyl-alpha-D-glucosamine(2-) ⇌ 24 H+ + Isoheptadecanoyllipoteichoic acid (n=24), linked, N-acetyl-D-glucosamine + 24 UDP  (cytosol)
   Genes: ERR2221247.contigs.RAST.CDS.2705

28. UDP-N-acetylenolpyruvoylglucosamine reductase, EC 1.1.1.158
   H+ + NADPH + UDP-N-acetyl-3-O-(1-carboxyvinyl)-D-glucosamine → NADP+ + UDP-N-acetylmuramate  (cytosol)
   Genes: ERR2221247.contigs.RAST.CDS.5010

29. UDP-N-acetylmuramoyl-L-alanine synthetase, EC 6.3.2.8
   L-alanine + ATP + UDP-N-acetylmuramate → ADP + H+ + phosphate + UDP-N-acetylmuramoyl-L-alanine  (cytosol)
   Genes: ERR2221247.contigs.RAST.CDS.3124

30. UDP-N-acetylmuramoyl-L-alanyl-D-glutamate synthetase, EC 6.3.2.9
   ATP + D-Glutamate + UDP-N-acetylmuramoyl-L-alanine → ADP + H+ + phosphate + UDP-N-acetylmuramoyl-L-alanyl-D-glutamate  (cytosol)
   Genes: ERR2221247.contigs.RAST.CDS.3127

31. UDP-N-acetylmuramoyl-L-alanyl-D-glutamyl-meso-2,6-diaminopimelate synthetase, EC 6.3.2.13
   meso-2,6-Diaminoheptanedioate + ATP + UDP-N-acetylmuramoyl-L-alanyl-D-glutamate → ADP + H+ + phosphate + UDP-N-acetylmuramoyl-L-alanyl-D-gamma-glutamyl-meso-2,6-diaminopimelate  (cytosol)
   Genes: ERR2221247.contigs.RAST.CDS.3129

32. UDP-N-acetylmuramoyl-L-alanyl-D-glutamyl-meso-2,6-diaminopimeloyl-D-alanyl-D-alanine synthetase, EC 6.3.2.15
   D-Alanyl-D-alanine + ATP + UDP-N-acetylmuramoyl-L-alanyl-D-gamma-glutamyl-meso-2,6-diaminopimelate → ADP + H+ + phosphate + UDP-N-acetylmuramoyl-L-alanyl-D-glutamyl-meso-2,6-diaminopimeloyl-D-alanyl-D-alanine  (cytosol)

33. phospho-N-acetylmuramoyl-pentapeptide-transferase (meso-2,6-diaminopimelate), EC 2.7.8.13
   Undecaprenyl phosphate + UDP-N-acetylmuramoyl-L-alanyl-D-glutamyl-meso-2,6-diaminopimeloyl-D-alanyl-D-alanine → Undecaprenyl-diphospho-N-acetylmuramoyl-L-alanyl-D-glutamyl-meso-2,6-diaminopimeloyl-D-alanyl-D-alanine + UMP  (cytosol)
   Genes: ERR2221247.contigs.RAST.CDS.3128

34. UDP-N-acetylglucosamine-N-acetylmuramyl-(pentapeptide)pyrophosphoryl-undecaprenol N-acetylglucosamine transferase, EC 2.4.1.227
   UDP-N-acetyl-alpha-D-glucosamine(2-) + Undecaprenyl-diphospho-N-acetylmuramoyl-L-alanyl-D-glutamyl-meso-2,6-diaminopimeloyl-D-alanyl-D-alanine → H+ + Undecaprenyl-diphospho-N-acetylmuramoyl-(N-acetylglucosamine)-L-ala-D-glu-meso-2,6-diaminopimeloyl-D-ala-D-ala + UDP  (cytosol)
   Genes: ERR2221247.contigs.RAST.CDS.3125

35. glutamine synthetase (uaagmda), EC 6.3.1.2
   ATP + Ammonium + Undecaprenyl-diphospho-N-acetylmuramoyl-(N-acetylglucosamine)-L-ala-D-glu-meso-2,6-diaminopimeloyl-D-ala-D-ala → ADP + H+ + phosphate + Undecaprenyl-diphospho-N-acetylmuramoyl-(N-acetylglucosamine)-L-alanyl-D-glutaminyl-meso-2,6-diaminopimeloyl-D-alanyl-D-alanine  (cytosol)
   Genes: ERR2221247.contigs.RAST.CDS.2353

36. Peptidoglycan subunit synthesis
   Peptidoglycan polymer (n-1 subunits) + H+ + Undecaprenyl-diphospho-N-acetylmuramoyl-(N-acetylglucosamine)-L-ala-D-glu-meso-2,6-diaminopimeloyl-D-ala-D-ala → Peptidoglycan polymer (n subunits) + CO2 + Undecaprenyl diphosphate  (cytosol)
   Genes: ERR2221247.contigs.RAST.CDS.872 or ERR2221247.contigs.RAST.CDS.3308

37. undecaprenyl-diphosphatase, EC 3.6.1.27
   H2O + Undecaprenyl diphosphate → H+ + phosphate + Undecaprenyl phosphate  (cytosol)
   Genes: ERR2221247.contigs.RAST.CDS.3856

38. UDP-N-acetylglucosamine:undecaprenylphosphate N-acetylglucosamine -1-phosphate transferase, EC 2.7.8.33
   UDP-N-acetyl-alpha-D-glucosamine(2-) + Undecaprenyl phosphate → UMP + Undecaprenyl diphospho N-acetyl-glucosamine  (cytosol)
   Genes: ERR2221247.contigs.RAST.CDS.2705

39. phospho-N-acetylmuramoyl-pentapeptide-transferase (gamma-glutamate), EC 2.7.8.13
   UDP-N-acetylmuramoyl-L-alanyl-gamma-D-glutamyl-L-lysyl-D-alanyl-D-alanine + Undecaprenyl phosphate → Undecaprenyl-diphospho-N-acetylmuramoyl-L-alanyl-gamma-D-glutamyl-L-lysyl-D-alanyl-D-alanine + UMP  (cytosol)
   Genes: ERR2221247.contigs.RAST.CDS.3128

40. UDP-N-acetylglucosamine-N-acetylmuramyl-(pentapeptide)pyrophosphoryl-undecaprenol N-acetylglucosamine transferase, EC 2.4.1.227
   Undecaprenyl-diphospho-N-acetylmuramoyl-L-alanyl-gamma-D-glutamyl-L-lysyl-D-alanyl-D-alanine + UDP-N-acetyl-alpha-D-glucosamine(2-) → H+ + Undecaprenyl-diphospho-N-acetylmuramoyl-(N-acetylglucosamine)-L-alanyl-gamma-D-glutamyl-L-lysyl-D-alanyl-D-alanine + UDP  (cytosol)
   Genes: ERR2221247.contigs.RAST.CDS.3125

41. glutamine synthetase (uaaGgla), EC 6.3.1.2
   ATP + Ammonium + Undecaprenyl-diphospho-N-acetylmuramoyl-(N-acetylglucosamine)-L-alanyl-gamma-D-glutamyl-L-lysyl-D-alanyl-D-alanine → ADP + H+ + phosphate + Undecaprenyl-diphospho-N-acetylmuramoyl-(N-acetylglucosamine)-L-alanyl-D-isoglutaminyl-L-lysyl-D-alanyl-D-alanine  (cytosol)
   Genes: ERR2221247.contigs.RAST.CDS.2353

42. Undecaprenyl diphosphate synthase, EC 2.5.1.31
   Farnesyl diphosphate + 8 Isopentenyl diphosphate → 8 Diphosphate + Undecaprenyl diphosphate  (cytosol)
   Genes: ERR2221247.contigs.RAST.CDS.2132

Genes: ERR2221247.contigs.RAST.CDS.2705, ERR2221247.contigs.RAST.CDS.1283, ERR2221247.contigs.RAST.CDS.5406, ERR2221247.contigs.RAST.CDS.1001, ERR2221247.contigs.RAST.CDS.1286, ERR2221247.contigs.RAST.CDS.1284, ERR2221247.contigs.RAST.CDS.1897, ERR2221247.contigs.RAST.CDS.2353, ERR2221247.contigs.RAST.CDS.5262, ERR2221247.contigs.RAST.CDS.2277, ERR2221247.contigs.RAST.CDS.3128, ERR2221247.contigs.RAST.CDS.872, ERR2221247.contigs.RAST.CDS.3308, ERR2221247.contigs.RAST.CDS.453, ERR2221247.contigs.RAST.CDS.3343, ERR2221247.contigs.RAST.CDS.3129, ERR2221247.contigs.RAST.CDS.3125, ERR2221247.contigs.RAST.CDS.3127, ERR2221247.contigs.RAST.CDS.3124, ERR2221247.contigs.RAST.CDS.5010, ERR2221247.contigs.RAST.CDS.3856, ERR2221247.contigs.RAST.CDS.2132

Subsystem: Cell wall biosynthesis